Organism: Phyllostachys edulis
Source: MapMan bin assignment (PLAZA 5.0)

Genes assigned to this bin (10):
PH02Gene04786, PH02Gene05747, PH02Gene07232, PH02Gene07829, PH02Gene11187, PH02Gene13886, PH02Gene30638, PH02Gene37903, PH02Gene40324, PH02Gene48496

MapMan bin: Carbohydrate metabolism > sucrose metabolism > biosynthesis > sucrose-phosphate synthase
Identifier: 3.1.2.7
Parent bin: Carbohydrate metabolism > sucrose metabolism > biosynthesis
